# RNA processing > organelle machinery > RNA modification > C-to-U RNA editing > PPR-type RNA editing factor activities > RNA editing factor (ECD1)

Organism: Calamus simplicifolius
Source: MapMan bin assignment (PLAZA 5.0)

Genes assigned to this bin (1):
- CALSI_Maker00014020

Identifier: 16.11.3.3.4.55
Parent bin: RNA processing > organelle machinery > RNA modification > C-to-U RNA editing > PPR-type RNA editing factor activities
